# Tmprss11d
Organism: Mus musculus (translated from human by orthology)
Identifier: Q8VHK8
Protein name: Transmembrane protease serine 11D

Regulation collected from pathway and interaction resources:
1. Ar (Androgen receptor) regulates transcription of Tmprss11d [HTRIdb; PMID 20610535]
2. Foxp3 (Forkhead box protein P3) regulates transcription of Tmprss11d [HTRIdb; PMID 20554955]